UDP-α-D-xylose biosynthesis

Organism: Cucumis melo
Source: MuskmelonCyc enzyme list, placed on PMN pathways by enzyme name (computationally predicted pathway/genome database)

Steps:
[UDP-α-D-glucuronate biosynthesis (from UDP-glucose)]
1. UDP-α-D-glucose + H2O + 2 NAD+ => UDP-α-D-glucuronate + 2 NADH + 3 H+ (EC 1.1.1.22; UGD-RXN)
   enzyme: UDP-glucose 6-dehydrogenase, encoded by MELO3C016068.2, MELO3C017213.2, MELO3C011431.2
2. UDP-α-D-glucuronate + H+ => UDP-α-D-xylose + CO2 (EC 4.1.1.35; UDP-GLUCURONATE-DECARBOXYLASE-RXN)
   enzyme: UDP-xylose synthase, encoded by MELO3C017955.2, MELO3C025446.2, MELO3C023858.2, MELO3C021465.2, MELO3C021322.2, MELO3C009287.2

Genes (9): MELO3C016068.2, MELO3C017213.2, MELO3C011431.2, MELO3C017955.2, MELO3C025446.2, MELO3C023858.2, MELO3C021465.2, MELO3C021322.2, MELO3C009287.2

Identifier: PWY-4821
Synonyms: UDP-xylose biosynthesis; UDP-D-xylose biosynthesis
Pathway class: UDP-sugar Biosynthesis
Part of: UDP-sugars interconversion
Sub-pathways: UDP-α-D-glucuronate biosynthesis (from UDP-glucose)
Linked pathways: UDP-α-D-glucose -> UDP-α-D-glucose biosynthesis I
Evidence in the reference record: computational

Summary (from the reference record of this pathway):
General Information: UDP-xylose (UDP-Xyl) is a nucleotide sugar involved in the synthesis of diverse plant cell wall hemicellulose (xyloglucan, xylan) and minor plant metabolites. Moreover, UDP-Xyl is required for the synthesis of glycoproteins, animal proteoglycans and fungal polysaccharides (for review see [PMID 12481102]). This Pathway in Plants: In plants, the biosynthesis of UDP-Xyl occurs both in the cytosol and in membrane-bound compartments. The major biosynthesis route occurs through the conversion of UDP-glucose (UDP-Glc). This conversion involves two enzymatic steps: the oxidation of UDP-Glc to UDP-glucuronate (UDP-GlcA) by a UDP-Glc dehydrogenase and the subsequent decarboxylation to UDP-Xyl by a UDP-GlcA decarboxylase. Regulation of these enzymes is important in understanding the partitioning of carbon into hemicellulose away from starch, sucrose and cellulose, which are irreversible processes. Biochemical evidence suggests that the timing of expression of UDP-Glc dehydrogenase and to some extent that of UDP-GlcA decarboxylase may control the flux of carbon into hemicellulose in vascular differentiating tissues. Key Notes on the Enzymes: In plants, two different types of UDP-Glc dehydrogenases have been identified so far: the first type, exemplified by the UDP-Glc dehydrogenase isolated from soybean nodules [PMID 8938413], has a unique catalytic activity towards UDP-Glc (EC 1.1.1.22); the second type exemplified by the mammalian-like tobacco dehydrogenase [PMID 15821883] has dual dehydrogenase activities towards UDP-Glc (EC 1.1.1.22) and ethanol (EC 1.1.1.1). Similarly, biochemical analysis of UDP-glucuronate decarboxylases suggests that this enzyme may come in different forms [PMID 15821883].
